Organism: Acer truncatum
Source: MapMan bin assignment (PLAZA 5.0)

Genes assigned to this bin (1):
- Atru.chr2.3277

MapMan bin: Protein translocation > chloroplast > thylakoid membrane SRP insertion system > TIC-to-SRP handover factor (LTD)
Identifier: 23.1.7.1
Parent bin: Protein translocation > chloroplast > thylakoid membrane SRP insertion system
